# Protein modification > phosphorylation > AGC protein kinase superfamily > protein kinase (MAST)

Organism: Daucus carota
Source: MapMan bin assignment (PLAZA 5.0)

Genes assigned to this bin (3):
- DCAR_003537
- DCAR_012745
- DCAR_014627

Identifier: 18.4.6.1
Parent bin: Protein modification > phosphorylation > AGC protein kinase superfamily
